Pathway: Aminobenzoate degradation - Ectothiorhodospira sp. BSL-9
KEGG pathway ebs00627
Organism: Ectothiorhodospira sp. BSL-9 (Prokaryotes > Bacteria > other Gammaproteobacteria > Ectothiorhodospira)
Genes are placed on KEGG's reference pathway by orthology. The organism may not use every step.
Only part of this genome's gene assignments is listed here.
Class: Metabolism > Xenobiotics biodegradation and metabolism

[Reactions]
  Benzoyl phosphate => Benzoate. Benzoyl phosphate + H2O <=> Benzoate + Orthophosphate (R01421, EC 3.6.1.7). Catalysed by acylphosphatase: ECTOBSL9_1813.
  Phenol => 4-Hydroxybenzoate. 4-Hydroxybenzoate <=> Phenol + CO2 (R01238, EC 4.1.1.61). Catalysed by flavin prenyltransferase: ECTOBSL9_1750.
